A KEGG organism pathway
Organism: Acinonyx jubatus (cheetah) (Eukaryotes > Animals > Mammals > Carnivora)
Genes are placed on KEGG's reference pathway by orthology. The organism may not use every step.

[Reaction sequence 1]
1) Lactosylceramide => GM3. CMP-N-acetylneuraminate + Lactosylceramide <=> CMP + GM3 (R05937, EC 2.4.3.9). Catalysed by lactosylceramide alpha-2,3-sialyltransferase (sialyltransferase 9): ST3GAL5 (106978128).
2) GM3 => GD3. CMP-N-acetylneuraminate + GM3 <=> CMP + GD3 (R05940, EC 2.4.3.8). Catalysed by alpha-N-acetylneuraminate alpha-2,8-sialyltransferase (sialyltransferase 8A): ST8SIA1 (106967976).
3) GD3 => GT3. CMP-N-acetylneuraminate + GD3 <=> CMP + GT3 (R05947, EC 2.4.3.8). Catalysed by alpha-N-acetyl-neuraminate alpha-2,8-sialyltransferase (sialyltransferase 8E): ST8SIA5 (106972930); alpha-N-acetylneuraminate alpha-2,8-sialyltransferase (sialyltransferase 8A): ST8SIA1.

[Further reactions]
Lactosylceramide => GA2. UDP-N-acetyl-D-galactosamine + Lactosylceramide <=> UDP + GA2 (R05938, EC 2.4.1.92). Catalysed by (N-Acetylneuraminyl)-galactosylglucosylceramide N-acetylgalactosaminyltransferase: B4GALNT1 (106975837).
GA2 => Asialo-GM1. UDP-D-galactose + GA2 <=> UDP + Asialo-GM1 (R05956, EC 2.4.1.62). Catalysed by ganglioside galactosyltransferase: B3GALT4 (106976084).
Asialo-GM1 => GM1b. CMP-N-acetylneuraminate + Asialo-GM1 <=> CMP + GM1b (R05957, EC 2.4.3.2). Catalysed by beta-galactoside alpha-2,3-sialyltransferase (sialyltransferase 4A): ST3GAL1 (106971497); beta-galactoside alpha-2,3-sialyltransferase (sialyltransferase 4B): ST3GAL2 (106986781).
GM1b => GD1c. CMP-N-acetylneuraminate + GM1b <=> CMP + GD1c (R05958). Catalysed by alpha-N-acetyl-neuraminate alpha-2,8-sialyltransferase (sialyltransferase 8E): ST8SIA5.
GM1b => GD1a. CMP-N-acetylneuraminate + GM1b <=> CMP + GD1a (R05959, EC 2.4.3.7). Catalysed by N-acetylgalactosaminide alpha-2,6-sialyltransferase (sialyltransferase 7C): ST6GALNAC3 (113599298); N-acetylgalactosaminide alpha-2,6-sialyltransferase (sialyltransferase 7D): ST6GALNAC4 (106966292); N-acetylgalactosaminide alpha-2,6-sialyltransferase (sialyltransferase 7E): ST6GALNAC5 (106979050); N-acetylgalactosaminide alpha-2,6-sialyltransferase (sialyltransferase 7F): ST6GALNAC6 (106966293).
GM3 => GM2. UDP-N-acetyl-D-galactosamine + GM3 <=> UDP + GM2 (R05939, EC 2.4.1.92). Catalysed by (N-Acetylneuraminyl)-galactosylglucosylceramide N-acetylgalactosaminyltransferase: B4GALNT1.
GM2 => GM1. UDP-D-galactose + GM2 <=> UDP + GM1 (R05941, EC 2.4.1.62). Catalysed by ganglioside galactosyltransferase: B3GALT4.
GM1 => GD1a. CMP-N-acetylneuraminate + GM1 <=> CMP + GD1a (R05942, EC 2.4.3.2). Catalysed by beta-galactoside alpha-2,3-sialyltransferase (sialyltransferase 4A): ST3GAL1; beta-galactoside alpha-2,3-sialyltransferase (sialyltransferase 4B): ST3GAL2.
GD1a => GT1a. CMP-N-acetylneuraminate + GD1a <=> CMP + GT1a (R05943, EC 2.4.3.-). Catalysed by alpha-N-acetyl-neuraminate alpha-2,8-sialyltransferase (sialyltransferase 8E): ST8SIA5.
GD1a => GT1aalpha. CMP-N-acetylneuraminate + GD1a <=> CMP + GT1aalpha (R05945). Catalysed by N-acetylgalactosaminide alpha-2,6-sialyltransferase (sialyltransferase 7F): ST6GALNAC6.
GM1 => GM2. GM1 + H2O <=> GM2 + D-Galactose (R06010, EC 3.2.1.23). Catalysed by beta-galactosidase: GLB1 (106988806).
GM2 => GM3. GM2 + H2O <=> GM3 + N-Acetyl-D-galactosamine (R06004, EC 3.2.1.52). Catalysed by hexosaminidase: HEXA (106974210), HEXB (106974845).
GD3 => GD2. UDP-N-acetyl-D-galactosamine + GD3 <=> UDP + GD2 (R05946, EC 2.4.1.92). Catalysed by (N-Acetylneuraminyl)-galactosylglucosylceramide N-acetylgalactosaminyltransferase: B4GALNT1.
GD2 => GD1b. UDP-D-galactose + GD2 <=> UDP + GD1b (R05948, EC 2.4.1.62). Catalysed by ganglioside galactosyltransferase: B3GALT4.
GD1b => GT1b. CMP-N-acetylneuraminate + GD1b <=> CMP + GT1b (R05949, EC 2.4.3.2). Catalysed by beta-galactoside alpha-2,3-sialyltransferase (sialyltransferase 4A): ST3GAL1; beta-galactoside alpha-2,3-sialyltransferase (sialyltransferase 4B): ST3GAL2.
GT1b => GQ1b. CMP-N-acetylneuraminate + GT1b <=> CMP + GQ1b (R05950, EC 2.4.99.-). Catalysed by alpha-N-acetyl-neuraminate alpha-2,8-sialyltransferase (sialyltransferase 8E): ST8SIA5.
GT1b => GQ1balpha. CMP-N-acetylneuraminate + GT1b <=> CMP + GQ1balpha (R05951). Catalysed by N-acetylgalactosaminide alpha-2,6-sialyltransferase (sialyltransferase 7F): ST6GALNAC6.
GT3 => GT2. UDP-N-acetyl-D-galactosamine + GT3 <=> UDP + GT2 (R05952, EC 2.4.1.92). Catalysed by (N-Acetylneuraminyl)-galactosylglucosylceramide N-acetylgalactosaminyltransferase: B4GALNT1.
GT2 => GT1c. UDP-D-galactose + GT2 <=> UDP + GT1c (R05953, EC 2.4.1.62). Catalysed by ganglioside galactosyltransferase: B3GALT4.

[Other genes on the map]
SLC33A1 (106969483): MFS transporter, PAT family, solute carrier family 33 (acetyl-CoA transportor), member 1 [K03372; EC 2.3.1.-]

Name of this pathway: Glycosphingolipid biosynthesis - ganglio series - Acinonyx jubatus (cheetah)
KEGG pathway aju00604
Class: Metabolism > Glycan biosynthesis and metabolism

[Modules complete in this genome]
Glycosphingolipid biosynthesis, ganglio series, LacCer => GT3 (M00069)
